Urea cycle in Cohnella laeviribosi DSM 21336
Subsystem of AGORA2 Cohnella laeviribosi DSM 21336, a genome-scale metabolic model of Cohnella laeviribosi DSM 21336, version 2.01. It holds 6 reactions and 6 genes.

1. N-acetylglutamate synthase, EC 2.3.1.1
   Acetyl-CoA + L-glutamate => N-acetyl-L-glutamate(2-) + Coenzyme A + proton  (cytosol)
   Genes: F560_RS0118700 or F560_RS0108505

2. Acetylornithine deacetylase, reversible, EC 3.5.1.14, 3.5.1.16
   N(2)-acetyl-L-ornithine + Water <=> Acetate + Ornithine  (cytosol)
   Genes: F560_RS0105270

3. ornithine carbamoyltransferase, EC 2.1.3.3
   Carbamoyl phosphate + Ornithine <=> L-citrulline + proton + hydrogenphosphate  (cytosol)
   Genes: F560_RS0108490

4. N-acetyl-g-glutamyl-phosphate reductase, EC 1.2.1.38
   2-acetamido-5-oxopentanoate + Nicotinamide adenine dinucleotide phosphate + hydrogenphosphate <=> N-acetyl-L-gamma-glutamyl phosphate(3-) + proton + Nicotinamide adenine dinucleotide phosphate - reduced  (cytosol)
   Genes: F560_RS0108510

5. L-Glutamate 5-Semialdehyde Dehydratase (Spontaneous)
   L-Glutamate 5-semialdehyde => 1-Pyrroline-5-carboxylate + Water + proton  (cytosol)

6. Spermidine Synthase, EC 2.5.1.16
   S-Adenosylmethioninamine + Putrescine => 5-Methylthioadenosine + proton + Spermidine  (cytosol)
   Genes: F560_RS0112260

Genes: F560_RS0118700, F560_RS0108505, F560_RS0105270, F560_RS0108510, F560_RS0108490, F560_RS0112260